A KEGG organism pathway
Organism: Paenibacillus hexagrammi (Prokaryotes > Bacteria > Bacilli > Paenibacillus)
Genes are placed on KEGG's reference pathway by orthology. The organism may not use every step.
Only part of this genome's gene assignments is listed here.

Reaction sequence 1 (genes listed for only part of it)
1) Nitrate => Nitrite. Reaction R00791 or R00794 or R00796 or R00798.
2) Nitrite => Ammonia. Ammonia + 3 NAD+ + 2 H2O <=> Nitrite + 3 NADH + 3 H+ (R00787, EC 1.7.1.4). Catalysed by nitrite reductase [NAD(P)H] small subunit: L0M14_00700, nirD (L0M14_20255), nirD (L0M14_25920); nitrite reductase [NAD(P)H] large subunit: nirB (L0M14_00695), nirB (L0M14_20260), nirB (L0M14_25915), nirB (L0M14_25925). Alternatively: Ammonia + 3 NADP+ + 2 H2O <=> Nitrite + 3 NADPH + 3 H+ (R00789, EC 1.7.1.4). Catalysed by nitrite reductase [NAD(P)H] small subunit: L0M14_00700, nirD; nitrite reductase [NAD(P)H] large subunit: nirB.

Further reactions
  Ammonia => L-Glutamine. ATP + L-Glutamate + Ammonia <=> ADP + Orthophosphate + L-Glutamine (R00253, EC 6.3.1.2). Catalysed by glutamine synthetase: glnA (L0M14_05055), glnA (L0M14_13480).
  L-Glutamate <=> Ammonia. L-Glutamate + NADP+ + H2O <=> 2-Oxoglutarate + Ammonia + NADPH + H+ (R00248, EC 1.4.1.13). Catalysed by glutamate synthase (NADPH) large chain: L0M14_24805; glutamate synthase (NADPH) small chain: L0M14_02995.
  L-Glutamine => L-Glutamate. 2 L-Glutamate + NADP+ <=> L-Glutamine + 2-Oxoglutarate + NADPH + H+ (R00114, EC 1.4.1.13). Catalysed by glutamate synthase (NADPH) large chain: L0M14_24805; glutamate synthase (NADPH) small chain: L0M14_02995.
  CO2 => HCO3-. HCO3- + H+ <=> CO2 + H2O (R10092, EC 4.2.1.1). Catalysed by carbonic anhydrase: L0M14_13705.
  Hydroxylamine => Ammonia. Ammonia + NAD+ + H2O <=> Hydroxylamine + NADH + H+ (R00143, EC 1.7.99.1). Catalysed by hydroxylamine reductase: hcp (L0M14_01920).

This pathway is Nitrogen metabolism - Paenibacillus hexagrammi.
KEGG pathway phex00910
Class: Metabolism > Energy metabolism

The biological process of the nitrogen cycle is a complex interplay among different microorganisms catalyzing different reactions, where nitrogen is found in various oxidation states ranging from +5 in nitrate to -3 in ammonia. The core nitrogen cycle involves four reduction pathways and two oxidation pathways. Nitrogen fixation is the process of reducing atmospheric molecular nitrogen to ammonia, a biologically useful reduced form incorporated into amino acids and other vital compounds. The ability of fixing atmospheric nitrogen by the nitrogenase enzyme complex is present in restricted prokaryotes (diazotrophs). The other reduction pathways are assimilatory nitrate reduction and dissimilatory nitrate reduction both for conversion to ammonia, and denitrification. Denitrification is a respiration in which nitrate or nitrite is reduced as a terminal electron acceptor under low oxygen or anoxic conditions, producing gaseous nitrogen compounds (N2, NO and N2O) to the atmosphere. The two oxidation pathways are nitrification and anaerobic ammonium oxidation (anammox). Nitrification is the oxidation of ammonia (NH3) with oxygen into nitrite followed by the oxidation of nitrite into nitrate. The first step is performed by ammonia-oxidizing microorganisms (e.g., Nitrosomonas and Nitrosococcus) and the second step by nitrite-oxidizing microorganisms (e.g., Nitrobacter). Anammox is a biochemical process of oxidizing ammonium (NH4+) into dinitrogen gas (N2) using nitrite as an electron acceptor. It occurs in the anammoxosome, a membrane bound compartment inside the cytoplasm, of anammox bacteria (e.g., Planctomycetes).

Modules complete in this genome
  Assimilatory nitrate reduction, nitrate => ammonia (M00531)
